EMBL GEMs Streptacidiphilus oryzae TH49: Transport, extracellular
Organism: Streptacidiphilus oryzae TH49
43 reactions and 40 genes.
The model file names no subsystems; reactions are grouped by the subsystem or pathway that their identifiers have in BiGG, VMH, KEGG or MetaCyc, so a group may be only a fragment of its pathway.

1. 4 aminobutyrate reversible transport in via proton symport (ABUTt2r)
   4-Aminobutanoate [extracellular space] + H+ [extracellular space] ⇌ 4-Aminobutanoate [cytosol] + H+ [cytosol]
   Genes: WP_051940448.1 or WP_084704693.1

2. Acetaldehyde reversible transport (ACALDt)
   Acetaldehyde [extracellular space] ⇌ Acetaldehyde [cytosol]
   Genes: none (spontaneous)

3. N-acetylneuraminate proton symport (ACNAMt2)
   N-Acetylneuraminate [extracellular space] + H+ [extracellular space] → N-Acetylneuraminate [cytosol] + H+ [cytosol]
   Genes: WP_051939773.1 or WP_063837101.1

4. 2 oxoglutarate reversible transport via symport (AKGt2r)
   2-Oxoglutarate [extracellular space] + H+ [extracellular space] ⇌ 2-Oxoglutarate [cytosol] + H+ [cytosol]
   Genes: WP_051940422.1 or WP_051941457.1

5. L arganine reversible transport via proton symport (ARGt2r)
   L-Arginine [extracellular space] + H+ [extracellular space] → L-Arginine [cytosol] + H+ [cytosol]
   Genes: WP_051939795.1 or WP_051939863.1

6. ARGtiDF (ARGt5r)
   L-Arginine [extracellular space] ⇌ L-Arginine [cytosol]
   Genes: WP_037579980.1

7. Butyrate transport via proton symport, reversible (BUTt2r)
   Butyrate (n-C4:0) [extracellular space] + H+ [extracellular space] ⇌ Butyrate (n-C4:0) [cytosol] + H+ [cytosol]

8. CAATPS
   ATP [cytosol] + 2 Calcium [cytosol] + H2O [cytosol] → ADP [cytosol] + Phosphate [cytosol] + 2 Calcium [extracellular space] + H+ [extracellular space]
   Genes: WP_051940062.1

9. CO2 transporter via diffusion (CO2t)
   CO2 [extracellular space] ⇌ CO2 [cytosol]
   Genes: none (spontaneous)

10. Deoxyadenosine transport in via proton symport (DADNt2)
   Deoxyadenosine [extracellular space] + H+ [extracellular space] → Deoxyadenosine [cytosol] + H+ [cytosol]
   Genes: WP_063836889.1

11. D lactate transport via proton symport (D_LACt2)
   H+ [extracellular space] + D-Lactate [extracellular space] ⇌ H+ [cytosol] + D-Lactate [cytosol]
   Genes: WP_037576662.1

12. Deoxyribose transport via ABC system (DRIBabc)
   ATP [cytosol] + H2O [cytosol] + Deoxyribose [extracellular space] → ADP [cytosol] + H+ [cytosol] + Phosphate [cytosol] + Deoxyribose [cytosol]
   Genes: WP_037568693.1 and WP_037568695.1 and WP_037571993.1 and WP_037577994.1

13. D-glucose transport in via proton symport (GLCt2)
   D-Glucose [extracellular space] + H+ [extracellular space] → D-Glucose [cytosol] + H+ [cytosol]
   Genes: WP_084704258.1

14. Glyceraldehyde facilitated diffusion (GLYALDt)
   D-Glyceraldehyde [extracellular space] ⇌ D-Glyceraldehyde [cytosol]
   Genes: WP_037571347.1 or WP_037582472.1

15. Glycolate transport via proton symport, reversible (GLYCLTt2r)
   Glycolate [extracellular space] + H+ [extracellular space] ⇌ Glycolate [cytosol] + H+ [cytosol]
   Genes: WP_037576662.1

16. Glycerol transport via channel (GLYCt)
   Glycerol [cytosol] ⇌ Glycerol [extracellular space]
   Genes: WP_037571347.1 or WP_037582472.1

17. Glycine reversible transport via proton symport (GLYt2r)
   Glycine [extracellular space] + H+ [extracellular space] ⇌ Glycine [cytosol] + H+ [cytosol]
   Genes: WP_051939795.1

18. Guanosine transport in via proton symport (GSNt2)
   Guanosine [extracellular space] + H+ [extracellular space] → Guanosine [cytosol] + H+ [cytosol]
   Genes: WP_063836889.1

19. Guanine reversible transport via proton symport (GUAt2r)
   Guanine [extracellular space] + H+ [extracellular space] → Guanine [cytosol] + H+ [cytosol]
   Genes: WP_037577562.1

20. H2O transport via diffusion (H2Ot)
   H2O [extracellular space] ⇌ H2O [cytosol]
   Genes: WP_037576110.1 (can also be spontaneous)

21. H2St
   Hydrogen sulfide [extracellular space] ⇌ Hydrogen sulfide [cytosol]
   Genes: none (spontaneous)

22. Hypoxanthine reversible transport via proton symport (HXANt2r)
   H+ [extracellular space] + Hypoxanthine [extracellular space] → H+ [cytosol] + Hypoxanthine [cytosol]
   Genes: WP_037577562.1

23. L-idonate transport via proton symport, reversible (IDONt2r), EC 3.6.3
   H+ [extracellular space] + L-Idonate [extracellular space] ⇌ H+ [cytosol] + L-Idonate [cytosol]
   Genes: WP_037574710.1

24. Potassium reversible transport  via proton symport (Kt2r)
   H+ [extracellular space] + Potassium [extracellular space] → H+ [cytosol] + Potassium [cytosol]
   Genes: WP_037568341.1

25. L lactate reversible transport via proton symport (L_LACt2r)
   H+ [extracellular space] + L-Lactate [extracellular space] ⇌ H+ [cytosol] + L-Lactate [cytosol]
   Genes: WP_037574064.1 or WP_037576662.1

26. LYStiDF (LYSt5r)
   L-Lysine [extracellular space] ⇌ L-Lysine [cytosol]
   Genes: WP_037579980.1

27. D mannose transport in via proton symport (MANt2)
   H+ [extracellular space] + D-Mannose [extracellular space] → H+ [cytosol] + D-Mannose [cytosol]
   Genes: WP_063837033.1

28. Methanol diffusion (MEOHt2)
   Methanol [extracellular space] ⇌ Methanol [cytosol]

29. Sodium proton antiporter  HNA is 11 (NAt3_1)
   Sodium [cytosol] + H+ [extracellular space] → H+ [cytosol] + Sodium [extracellular space]
   Genes: WP_037577673.1 or WP_051939250.1 or WP_051941644.1 or WP_084704150.1

30. Ammonia reversible transport (NH4t)
   Ammonium [extracellular space] ⇌ Ammonium [cytosol]
   Genes: WP_037572463.1 or WP_084703945.1 (can also be spontaneous)

31. NO transport (diffusion) (NOt)
   Nitric oxide [extracellular space] ⇌ Nitric oxide [cytosol]

32. O2 transport  diffusion (O2t)
   O2 [extracellular space] ⇌ O2 [cytosol]
   Genes: none (spontaneous)

33. Phosphate reversible transport via symport (PIt2r)
   H+ [extracellular space] + Phosphate [extracellular space] ⇌ H+ [cytosol] + Phosphate [cytosol]
   Genes: WP_037571920.1 or WP_037573960.1

34. Pantothenate reversible transport via proton symport (PNTOt2)
   H+ [extracellular space] + (R)-Pantothenate [extracellular space] ⇌ H+ [cytosol] + (R)-Pantothenate [cytosol]
   Genes: WP_051939883.1

35. Pantothenate sodium symporter (PNTOt4)
   Sodium [extracellular space] + (R)-Pantothenate [extracellular space] ⇌ Sodium [cytosol] + (R)-Pantothenate [cytosol]
   Genes: WP_037576243.1

36. L proline reversible transport via proton symport (PROt2r)
   H+ [extracellular space] + L-Proline [extracellular space] ⇌ H+ [cytosol] + L-Proline [cytosol]
   Genes: WP_037568910.1 or WP_037573002.1 or WP_037576243.1 or WP_051939795.1

37. Pyruvate transport in via proton symport (PYRt2)
   H+ [extracellular space] + Pyruvate [extracellular space] ⇌ H+ [cytosol] + Pyruvate [cytosol]
   Genes: WP_037574064.1

38. Spermidine transport out via proton antiport (SPMDt3)
   Spermidine [cytosol] + H+ [extracellular space] → H+ [cytosol] + Spermidine [extracellular space]
   Genes: WP_051939631.1

39. Succinate transport via proton symport (SUCCt2r)
   H+ [extracellular space] + Succinate [extracellular space] ⇌ H+ [cytosol] + Succinate [cytosol]
   Genes: WP_037570817.1

40. Urea transport via facilitate diffusion (UREAt)
   Urea [extracellular space] ⇌ Urea [cytosol]
   Genes: WP_037571347.1 or WP_037582472.1

41. Xanthosine transport in via proton symport (XTSNt2)
   H+ [extracellular space] + Xanthosine [extracellular space] ⇌ H+ [cytosol] + Xanthosine [cytosol]
   Genes: WP_063836889.1

42. Ornithine transport via diffusion (ORNt)
   Ornithine [extracellular space] ⇌ Ornithine [cytosol]
   Genes: WP_037579980.1

43. Putrescine/ornithine antiporter (PTRCORNt7)
   Ornithine [cytosol] + Putrescine [extracellular space] ⇌ Putrescine [cytosol] + Ornithine [extracellular space]
   Genes: WP_037573239.1